EMBL GEMs Alcanivorax dieselolei B5: genome-scale metabolic model of Alcanivorax dieselolei B5
Built automatically with CarveMe from the RefSeq genome (Machado et al. 2018, PMID 30192979).

The model has 1668 reactions, 1197 metabolites and 898 genes. Metabolites by compartment: cytosol 837, periplasm 213, extracellular space 147.
The model file names no subsystems; reactions are grouped by the subsystem or pathway that their identifiers have in BiGG, VMH, KEGG or MetaCyc, so a group may be only a fragment of its pathway.

Subsystems (reactions, genes):
- Glycerophospholipid metabolism: 170, 21
- Exchange and demand reactions: 150, 0
- Cofactor and Prosthetic Group Biosynthesis: 141, 134
- Transport, Inner Membrane: 123, 74
- Cell Envelope Biosynthesis: 117, 46
- Nucleotide Salvage Pathway: 94, 53
- Transport, Outer Membrane Porin: 67, 2
- Alternate Carbon Metabolism: 63, 60
- Membrane Lipid Metabolism: 54, 43
- Transport: 52, 65
- Inorganic Ion Transport and Metabolism: 39, 38
- Lipopolysaccharide Biosynthesis / Recycling: 35, 19
- Arginine and proline metabolism: 32, 30
- Oxidative Phosphorylation: 28, 42
- Transport, Outer Membrane: 27, 12
- Transport, extracellular: 27, 27
- Murein Recycling: 26, 20
- Purine and Pyrimidine Biosynthesis: 25, 25
- Valine, leucine, and isoleucine metabolism: 20, 18
- Tyrosine, Tryptophan, and Phenylalanine Metabolism: 20, 27
- Lysine metabolism: 16, 8
- Reactions with no subsystem: 15, 10
- Glycolysis / Gluconeogenesis: 14, 17
- Cysteine Metabolism: 13, 19
- Citric Acid Cycle: 12, 19
- Threonine and Lysine Metabolism: 12, 13
- Methionine Metabolism: 11, 13
- Folate Metabolism: 11, 9
- Histidine metabolism: 11, 12
- Murein Biosynthesis: 11, 9
- PHAs Metabolism: 10, 1
- Pyruvate metabolism: 9, 12
- Nitrogen metabolism: 9, 11
- Carbohydrates and related molecules: 8, 5
- Amino acids and related molecules: 8, 4
- Anaplerotic Reactions: 8, 8
- 4 hydroxyphenylacetate catabolism: 7, 7
- Glycine and Serine Metabolism: 7, 9
- Pentose phosphate pathway: 6, 5
- Glutamate metabolism: 6, 6
- Aromatic Compounds Degradation, B Ketoadipate pathway: 5, 4
- Lipids: 5, 4
- Vitamins and Cofactor Biosynthesis: 5, 3
- Alanine and Aspartate Metabolism: 5, 9
- Methylglyoxal Metabolism: 5, 7
- Aromatic Compound degradation: 5, 2
- Valine, leucine and isoleucine degradation: 5, 3
- Butanoate metabolism: 4, 3
- Membrane Metabolism: 4, 1
- NAD Metabolism: 4, 3
- Fatty Acid Degradation: 3, 7
- Riboflavin metabolism: 3, 3
- Nucleotides and nucleic acids: 3, 3
- Lysine biosynthesis: 3, 2
- TCA cycle: 3, 4
- Other Amino Acid Metabolism: 3, 6
- Putative Transporters: 3, 1
- Membrane bioenergetics: 3, 1
- Purine metabolism: 3, 1
- Folate biosynthesis: 3, 2
- Fatty acid activation: 3, 5
- Phosphate and sulfur: 3, 2
- Glycine, serine, alanine, and threonine metabolism: 3, 2
- Propanoate metabolism: 2, 3
- Glycerolipid metabolism: 2, 3
- Glycine, serine and threonine metabolism: 2, 2
- Alternate Carbon and Nitrogen source, Amines and Polyamines Metabolism: 2, 2
- Transport, ABC system: 2, 5
- Fatty Acid Metabolism: 2, 1
- Central Metabolism: 2, 2
- Galactose metabolism: 2, 0
- Glyoxylate and dicarboxylate metabolism: 2, 2
- Glutathione metabolism: 2, 2
- Tyrosine metabolism: 2, 4
- Channel-type facilitator: 2, 6
- Sulfur metabolism: 2, 4
- Biomass and maintenance functions: 2, 4
- Amino Acid Metabolism: 2, 3
- Gluconeogenesis: 2, 2
- Respiration: 2, 2
- Benzoate degradation: 1, 2
- Aminosugars metabolism: 1, 0
- Carbohydrate Metabolism: 1, 1
- Pyruvate Met: 1, 1
- Purine synthesis: 1, 0
- Transport of unknown mechanism: 1, 0
- Coenzymes and prosthetic groups: 1, 0
- Stickland Reaction: 1, 1
- Redox Metabolism: 1, 1
- Pyrimidine metabolism: 1, 1
- UTP/CTP de novo Synthesis: 1, 0
- Phenylacetyl-CoA pathway: 1, 5
- Fructose and mannose metabolism: 1, 0
- Methane metabolism: 1, 2
- Energy Metabolism: 1, 0
- Photosynthesis: 1, 0
- Citrate cycle (TCA cycle): 1, 1
- Polyprenyl Metabolism: 1, 1
- Respiratory chain: 1, 1
- Nicotinate and nicotinamide metabolism: 1, 1
- Other: 1, 0
- Nitrite metabolism: 1, 1
- Phenylalanine metabolism: 1, 5
- Vitamin B6 metabolism: 1, 2
- Pyridoxine Metabolism: 1, 1
- Nucleotides: 1, 1
- Cofactor Metabolism: 1, 0
- Oxidoreduction of electron transfer metabolites: 1, 1
- SUCC transport: 1, 1
- Cofactor and Prosthetic Group Metabolism: 1, 3
- ATP-driven transport: 1, 10
- Thiamine metabolism: 1, 0
- Tryptophan metabolism: 1, 4
- Aminosugar metabolism: 1, 1

Biomass reaction Biomass reaction: 0.000215957 10-Formyltetrahydrofolate + 0.497466 L-Alanine + 0.000215957 S-Adenosyl-L-methionine + 0.286451 L-Arginine + 0.233442 L-Asparagine + 0.233442 L-Aspartate + 52.4155 ATP + 0.00504062 Calcium + 0.00504062 Chloride + 0.000557809 Coenzyme A + 9.68419e-05 Co2+ + 0.129292 CTP + 0.000686609 Cu2+ + 0.0886878 L-Cysteine + 0.0253397 DATP + 0.0261638 DCTP + 0.0261638 DGTP + 0.0253397 DTTP + 0.000215957 Flavin adenine dinucleotide oxidized + 0.00650293 Fe2+ + 0.00756142 Fe3+ + 0.254849 L-Glutamine + 0.254849 L-Glutamate + 0.59329 Glycine + 0.208303 GTP + 47.0666 H2O + 0.0917461 L-Histidine + 0.281354 L-Isoleucine + 0.189029 Potassium + 0.436303 L-Leucine + 0.332324 L-Lysine + 0.148832 L-Methionine + 0.00840103 Magnesium + 0.000215957 5,10-Methylenetetrahydrofolate + 0.000669178 Mn2+ + 9.68419e-05 Menaquinol 8 + 0.00177318 Nicotinamide adenine dinucleotide + 0.000432883 Nicotinamide adenine dinucleotide phosphate + 0.179414 L-Phenylalanine + 0.214074 L-Proline + 0.000215957 Pyridoxal 5'-phosphate + 0.000215957 Riboflavin + 0.208977 L-Serine + 0.004201 Sulfate + 0.000215957 5,6,7,8-Tetrahydrofolate + 0.000215957 Thiamine diphosphate + 0.245675 L-Threonine + 0.0550478 L-Tryptophan + 0.133541 L-Tyrosine + 0.0968419 Undecaprenyl-diphospho-N-acetylmuramoyl-(N-acetylglucosamine)-L-ala-D-glu-meso-2,6-diaminopimeloyl-D-ala-D-ala + 0.139553 UTP + 0.409798 L-Valine + 0.000330231 Zinc => 52.2462 ADP + 52.2462 H+ + 52.242 Phosphate + 0.749462 Diphosphate